MapMan bin: Protein modification > phosphorylation > TKL protein kinase superfamily > receptor-like protein kinase (RLCK-VI)
Species: Solanum tuberosum
Database: MapMan bin assignment (PLAZA 5.0)
Identifier: 18.4.1.36
Parent bin: Protein modification > phosphorylation > TKL protein kinase superfamily

Genes assigned to this bin (12):
LOC102599471 PGSC0003DMG400032103 LOC102578687 LOC102588771 LOC102592787 LOC102601171 PGSC0003DMG400025316 LOC102599321 LOC102594481 LOC102604262 PGSC0003DMG400030789 LOC102593456
